Organism: Chitinophaga cymbidii. Proteins placed by automatic annotation (unreviewed entries).

Member: apolipoprotein N-acyltransferase (EC 2.3.1.269). Genes: lnt (CCY01nite_22570, A0A512RJV8)
  N-terminal S-1,2-diacyl-sn-glyceryl-L-cysteinyl-[lipoprotein] + a glycerophospholipid = N-acyl-S-1,2-diacyl-sn-glyceryl-L-cysteinyl-[lipoprotein] + a 2-acyl-sn-glycero-3-phospholipid + H(+) [RHEA:48228]

Pathway: lipoprotein biosynthesis (N-acyl transfer) (protein modification) in Chitinophaga cymbidii.
